Organism: Mycolicibacterium tusciae. Proteins placed by automatic annotation (unreviewed entries).

Sub-pathway: XMP from IMP
Step 1 of 1: IMP dehydrogenase (EC 1.1.1.205). Genes: guaB (BST47_07535, A0A1X0JVG6)
  IMP + NAD(+) + H2O = XMP + NADH + H(+) [RHEA:11708]

Pathway: XMP biosynthesis via de novo pathway (purine metabolism) in Mycolicibacterium tusciae.
